Organism: Granulicatella elegans ATCC 700633. Proteins placed by automatic annotation (unreviewed entries).

Sub-pathway: FAD from FMN
Step 1 of 1: FAD synthase (EC 2.7.7.2); riboflavin kinase (EC 2.7.1.26). Genes: HMPREF0446_00324 (D0BK39)
  FMN + ATP + H(+) = FAD + diphosphate [RHEA:17237]
  riboflavin + ATP = FMN + ADP + H(+) [RHEA:14357]

Pathway: FAD biosynthesis (cofactor biosynthesis) in Granulicatella elegans ATCC 700633.
